Clusters of the STRING functional association network
Organism: Pseudoalteromonas piscicida

Cellular response to virus, and PspC domain: pspA, pspB, pspC, KJY88049.1, ycjF
Mixed, incl. PspC domain, and PspA/IM30: KJY86706.1, KJY86707.1, KJY86708.1, KJY86709.1, KJY86710.1, KJY86711.1
Mixed, incl. FtsJ-like methyltransferase, and Circularly permuted (CP)-type guanine nucleotide-binding (G) domain: rpsA, rrmJ, rbgA, yebU, tmcA
Mixed, incl. Dimeric alpha-beta barrel, and Heme binding: KJY85398.1, KJY85400.1, KJY85401.1, KJY85402.1, KJY85403.1
Mixed, incl. Solute-binding protein family 3/N-terminal domain of MltF, and HDOD domain: KJY93034.1, KJY92784.1, KJY91518.1, phnA, KJY91046.1, KJY91047.1, KJY90827.1, KJY90648.1, KJY90649.1, KJY90163.1, KJY90059.1, KJY89999.1, KJY89741.1, KJY89616.1, KJY89617.1, KJY89258.1, KJY89259.1, KJY89350.1, KJY88503.1, KJY88217.1, KJY87887.1, KJY87937.1, ytfM, KJY87939.1, KJY87940.1, KJY87941.1, KJY87716.1, KJY87636.1, mutY, trmB, rsmC, KJY87640.1, KJY87641.1, cdsR, KJY87199.1, rdgC, KJY87204.1, chrA, KJY87015.1, KJY87016.1, KJY86796.1, KJY86687.1, KJY86714.1, KJY86417.1, KJY86401.1, KJY86403.1, sfsA, KJY86291.1
Mixed, incl. Solute-binding protein family 3/N-terminal domain of MltF, and HDOD domain: KJY93034.1, KJY92784.1, KJY91518.1, phnA, KJY91046.1, KJY91047.1, KJY90827.1, KJY90648.1, KJY90649.1, KJY90163.1, KJY90059.1, KJY89999.1, KJY89741.1, KJY89616.1, KJY89617.1, KJY89258.1, KJY89259.1, KJY89350.1, KJY88503.1, KJY88217.1, KJY87887.1, KJY87937.1, ytfM, KJY87939.1, KJY87940.1, KJY87941.1, KJY87716.1, KJY87199.1, rdgC, KJY87204.1, chrA, KJY87015.1, KJY87016.1, KJY86796.1, KJY86687.1, KJY86714.1, KJY86417.1, KJY86401.1, KJY86403.1, KJY86291.1
Mixed, incl. Solute-binding protein family 3/N-terminal domain of MltF, and HDOD domain: KJY93034.1, KJY92784.1, KJY91518.1, phnA, KJY91046.1, KJY91047.1, KJY90827.1, KJY90648.1, KJY90649.1, KJY90059.1, KJY89999.1, KJY89741.1, KJY89616.1, KJY89617.1, KJY89258.1, KJY89259.1, KJY89350.1, KJY88503.1, KJY88217.1, KJY87887.1, KJY87716.1, KJY87199.1, rdgC, KJY87204.1, chrA, KJY87015.1, KJY87016.1, KJY86796.1, KJY86714.1, KJY86417.1, KJY86401.1, KJY86403.1, KJY86291.1
Mixed, incl. Solute-binding protein family 3/N-terminal domain of MltF, and HDOD domain: KJY93034.1, KJY92784.1, KJY91518.1, KJY90827.1, KJY90059.1, KJY89999.1, KJY89741.1, KJY89616.1, KJY89617.1, KJY89258.1, KJY89259.1, KJY89350.1, KJY88503.1, KJY88217.1, KJY87887.1, KJY87716.1, KJY87199.1, rdgC, KJY87204.1, chrA, KJY87015.1, KJY87016.1, KJY86796.1, KJY86714.1, KJY86417.1, KJY86401.1, KJY86403.1, KJY86291.1
Mixed, incl. Bacterial extracellular solute-binding proteins, family 3, and Bacterial periplasmic substrate-binding proteins: KJY93034.1, KJY92784.1, KJY91518.1, KJY90827.1, KJY90059.1, KJY89999.1, KJY89741.1, KJY89258.1, KJY89259.1, KJY89350.1, KJY88503.1, KJY88217.1, KJY87887.1, KJY87716.1, KJY87199.1, rdgC, KJY87204.1, KJY86796.1, KJY86714.1, KJY86417.1, KJY86401.1, KJY86403.1, KJY86291.1
Bacterial extracellular solute-binding proteins, family 3, and HDOD domain: KJY93034.1, KJY92784.1, KJY91518.1, KJY90827.1, KJY90059.1, KJY89999.1, KJY89741.1, KJY89258.1, KJY89259.1, KJY89350.1, KJY88503.1, KJY88217.1, KJY87887.1, KJY87716.1, KJY87204.1, KJY86796.1, KJY86714.1, KJY86291.1
Bacterial extracellular solute-binding proteins, family 3: KJY93034.1, KJY92784.1, KJY91518.1, KJY89999.1, KJY89350.1, KJY88503.1, KJY88217.1, KJY86796.1, KJY86714.1, KJY86291.1
Bacterial extracellular solute-binding proteins, family 3: KJY89999.1, KJY89350.1, KJY88503.1, KJY86796.1, KJY86291.1
Mixed, incl. RraB-like superfamily, and Surface antigen D15-like: KJY87937.1, ytfM, KJY87939.1, KJY87940.1, KJY87941.1
Mixed, incl. Methyltransferase complex, and Ribosomal protein L11 methyltransferase (PrmA): KJY87636.1, trmB, rsmC, KJY87640.1, KJY87641.1, cdsR
Mixed, incl. Pyrimidine metabolism, and DNA dealkylation: upp, KJY89342.1, udk, deoB, deoD, KJY89346.1, fpr, KJY89348.1, codA, tdk, KJY87718.1, ogt, ada-alkA, KJY87721.1, KJY87722.1, czcD, czcA, KJY87725.1, KJY87726.1
Mixed, incl. DNA dealkylation, and Nucleoside kinase activity: tdk, KJY87718.1, ogt, ada-alkA, KJY87721.1, KJY87722.1
UMP salvage, and Phosphorylase superfamily: upp, udk, deoB, deoD, codA
PNPase/RNase PH domain superfamily, and Cold shock domain: pnp, rph, rhlB, rho, vacB, rne
Mostly uncharacterized, incl. FlgO domain, and Immunoglobulin-like fold: KJY92779.1, KJY92780.1, KJY92929.1, KJY92930.1, KJY92931.1, KJY92932.1, KJY92933.1, KJY92935.1, KJY92936.1, KJY91824.1, KJY91825.1, KJY91573.1, KJY91575.1, KJY91576.1, KJY91577.1, KJY91578.1, KJY91579.1, KJY91248.1, KJY90371.1, KJY90372.1, KJY90501.1, KJY89180.1, KJY89181.1, aguB, mfd, KJY89184.1, KJY89185.1, KJY89009.1, KJY88510.1, KJY87960.1, KJY86792.1, KJY86625.1, KJY86626.1, KJY86627.1, KJY86628.1, KJY86629.1, KJY86703.1, KJY86732.1, KJY86705.1, KJY86233.1, KJY86054.1, KJY85820.1, KJY85434.1, KJY84060.1
Mostly uncharacterized, incl. FlgO domain, and Immunoglobulin-like fold: KJY92929.1, KJY92930.1, KJY92931.1, KJY92932.1, KJY92933.1, KJY92935.1, KJY92936.1, KJY91824.1, KJY91825.1, KJY91573.1, KJY91575.1, KJY91576.1, KJY91577.1, KJY91578.1, KJY91579.1, KJY91248.1, KJY90371.1, KJY90372.1, KJY90501.1, KJY89180.1, KJY89181.1, aguB, mfd, KJY89184.1, KJY89185.1, KJY89009.1, KJY88510.1, KJY87960.1, KJY86792.1, KJY86625.1, KJY86626.1, KJY86627.1, KJY86628.1, KJY86629.1, KJY86233.1, KJY86054.1, KJY85820.1, KJY85434.1, KJY84060.1
Mixed, incl. FlgO domain, and Immunoglobulin-like fold: KJY92929.1, KJY92930.1, KJY92931.1, KJY92932.1, KJY92933.1, KJY92935.1, KJY92936.1, KJY91824.1, KJY91825.1, KJY91573.1, KJY91248.1, KJY90371.1, KJY90372.1, KJY90501.1, KJY89180.1, KJY89181.1, aguB, mfd, KJY89184.1, KJY89185.1, KJY89009.1, KJY88510.1, KJY87960.1, KJY86792.1, KJY86625.1, KJY86626.1, KJY86627.1, KJY86628.1, KJY86629.1, KJY86233.1, KJY86054.1, KJY85820.1, KJY85434.1, KJY84060.1
Mixed, incl. FlgO domain, and Immunoglobulin-like fold: KJY92929.1, KJY92930.1, KJY92931.1, KJY92932.1, KJY92933.1, KJY92935.1, KJY92936.1, KJY91573.1, KJY91248.1, KJY90501.1, KJY89009.1, KJY88510.1, KJY87960.1, KJY86792.1, KJY86625.1, KJY86626.1, KJY86627.1, KJY86628.1, KJY86629.1, KJY86233.1, KJY86054.1, KJY85820.1, KJY85434.1, KJY84060.1
Mixed, incl. FlgO domain, and Immunoglobulin-like fold: KJY92929.1, KJY92930.1, KJY92931.1, KJY92932.1, KJY92933.1, KJY92935.1, KJY92936.1, KJY91573.1, KJY91248.1, KJY90501.1, KJY89009.1, KJY88510.1, KJY87960.1, KJY86792.1, KJY86233.1, KJY86054.1, KJY85820.1, KJY85434.1, KJY84060.1
Mostly uncharacterized, incl. PilZ domain, and DNA topoisomerase type I (single strand cut, ATP-independent) activity: KJY91573.1, KJY91248.1, KJY90501.1, KJY89009.1, KJY88510.1, KJY87960.1, KJY86792.1, KJY86233.1, KJY86054.1, KJY85434.1, KJY84060.1
Mixed, incl. DNA topoisomerase type I (single strand cut, ATP-independent) activity, and HDOD domain: KJY91248.1, KJY88510.1, KJY87960.1, KJY86792.1, KJY85434.1
FlgO domain, and PapD-like superfamily: KJY92931.1, KJY92932.1, KJY92933.1, KJY92935.1, KJY92936.1
Protein of unknown function DUF1566, and Protein of unknown function DUF2884: KJY86625.1, KJY86626.1, KJY86627.1, KJY86628.1, KJY86629.1
Mixed, incl. UvrB, interaction domain, and BamE-like: KJY89181.1, aguB, mfd, KJY89184.1, KJY89185.1
Mixed, incl. Zn_pept, and Alanine transport: KJY91575.1, KJY91576.1, KJY91577.1, KJY91578.1, KJY91579.1
Mostly uncharacterized, incl. Porin domain, Gram-negative type, and Glycosaminoglycan binding: KJY92520.1, KJY92284.1, KJY92285.1, KJY91510.1, KJY91511.1, KJY91565.1, KJY91566.1, KJY91567.1, KJY91568.1, KJY91569.1, damX, KJY90421.1, KJY90480.1, KJY90055.1, KJY89834.1, KJY89349.1, KJY89178.1, KJY88255.1, KJY87891.1, KJY87892.1, KJY87893.1, priC, KJY87895.1, KJY88010.1, KJY86906.1, KJY86636.1, KJY86639.1, KJY86641.1, KJY86487.1, KJY86406.1, KJY86142.1, KJY85567.1, KJY84457.1
Mostly uncharacterized, incl. Porin domain, Gram-negative type, and Glycosaminoglycan binding: KJY92520.1, KJY92284.1, KJY92285.1, KJY91510.1, KJY91511.1, KJY91565.1, KJY91566.1, KJY91567.1, KJY91568.1, KJY91569.1, damX, KJY90421.1, KJY90480.1, KJY90055.1, KJY89834.1, KJY89349.1, KJY89178.1, KJY88255.1, KJY88010.1, KJY86906.1, KJY86636.1, KJY86639.1, KJY86641.1, KJY86487.1, KJY86406.1, KJY86142.1, KJY85567.1, KJY84457.1
Mostly uncharacterized, incl. Porin domain, Gram-negative type, and Glycosaminoglycan binding: KJY92284.1, KJY92285.1, KJY91565.1, KJY91566.1, KJY91567.1, KJY91568.1, KJY91569.1, damX, KJY90421.1, KJY90480.1, KJY89834.1, KJY89349.1, KJY89178.1, KJY88255.1, KJY88010.1, KJY86906.1, KJY86636.1, KJY86639.1, KJY86641.1, KJY86487.1, KJY86406.1, KJY86142.1, KJY84457.1
Mostly uncharacterized, incl. AAA domain, and AAA domain: KJY92284.1, KJY92285.1, KJY91565.1, KJY91566.1, KJY91567.1, KJY91568.1, KJY91569.1, damX, KJY90421.1, KJY90480.1, KJY89834.1, KJY89349.1, KJY89178.1, KJY88255.1, KJY86406.1
Mixed, incl. AAA domain, and DNA breaking-rejoining enzyme, catalytic core: KJY92284.1, damX, KJY90421.1, KJY90480.1, KJY88255.1, KJY86406.1
Pyrimidine nucleoside triphosphate metabolic process, and RelA/SpoT: ndk, dcd, rumA, relA, mazG, pyrG
Mixed, incl. Na(+)/H(+) antiporter NhaD-like, and ATP-dependent activity: KJY91565.1, KJY91566.1, KJY91567.1, KJY91568.1, KJY91569.1
Mixed, incl. Capsule assembly protein Wzi, and Carbon-oxygen lyase activity, acting on polysaccharides: KJY88010.1, KJY86906.1, KJY86636.1, KJY86639.1, KJY86641.1, KJY86487.1, KJY86142.1, KJY84457.1
Mixed, incl. Fatty acid desaturase, and Domain of unknown function DUF2914: KJY92520.1, KJY91510.1, KJY91511.1, KJY90055.1, KJY85567.1
Mixed, incl. Histone deacetylase 11, and DNA replication initiation: KJY87891.1, KJY87892.1, KJY87893.1, priC, KJY87895.1
Mostly uncharacterized, incl. Repressor, and Arc-type ribbon-helix-helix: KJY91793.1, yihI, KJY91795.1, metJ, dam, sixA, KJY90807.1, ygiF, ygiM, KJY89562.1, KJY89553.1, KJY89554.1, KJY89136.1, pgm, seqA, KJY89193.1, KJY89194.1, KJY89195.1, fldA, fur, ndpA, KJY88959.1, KJY88960.1, KJY88961.1, aceK, KJY88963.1, KJY88964.1, KJY89027.1, syd, fadR, mutH, rraB, KJY84773.1, desC, KJY83046.1
